Fatty acid biosynthesis in Bradyrhizobium frederickii

Class: Lipid metabolism. Proteins placed by automatic annotation (unreviewed entries).

Member: enoyl-[acyl-carrier-protein] reductase (NADH) (EC 1.3.1.9). Genes: fabI (E4K66_23550, A0A4Y9KY90), fabI (E4K66_20230, A0A4Y9L2Y1), fabI (E4K66_01435, A0A4Y9PGX7)
  a 2,3-saturated acyl-[ACP] + NAD(+) = a (2E)-enoyl-[ACP] + NADH + H(+) [RHEA:10240]
Member: beta-ketoacyl-[acyl-carrier-protein] synthase III (EC 2.3.1.180). Genes: fabH (E4K66_14915, A0A4Y9L9M9)
  malonyl-[ACP] + acetyl-CoA + H(+) = 3-oxobutanoyl-[ACP] + CO2 + CoA [RHEA:12080]
Member: 3-hydroxyacyl-[acyl-carrier-protein] dehydratase (EC 4.2.1.59); trans-2-decenoyl-[acyl-carrier-protein] isomerase (EC 5.3.3.14). Genes: fabA (E4K66_20240, A0A4Y9L686)
  a (3R)-hydroxyacyl-[ACP] = a (2E)-enoyl-[ACP] + H2O [RHEA:13097]
  (3R)-hydroxydecanoyl-[ACP] = (2E)-decenoyl-[ACP] + H2O [RHEA:41860]
  (2E)-decenoyl-[ACP] = (3Z)-decenoyl-[ACP] [RHEA:23568]
Member: 3-oxoacyl-[acyl-carrier-protein] reductase (EC 1.1.1.100). Genes: fabG (E4K66_19555, A0A4Y9P6F2)
  a (3R)-hydroxyacyl-[ACP] + NADP(+) = a 3-oxoacyl-[ACP] + NADPH + H(+) [RHEA:17397]
Member: beta-ketoacyl-[acyl-carrier-protein] synthase I (EC 2.3.1.41); beta-ketoacyl-[acyl-carrier-protein] synthase II (EC 2.3.1.179). Genes: fabF (E4K66_19565, A0A4Y9L4F4), fabF (E4K66_09465, A0A4Y9LH20)
  a fatty acyl-[ACP] + malonyl-[ACP] + H(+) = a 3-oxoacyl-[ACP] + holo-[ACP] + CO2 [RHEA:22836]
  (9Z)-hexadecenoyl-[ACP] + malonyl-[ACP] + H(+) = 3-oxo-(11Z)-octadecenoyl-[ACP] + holo-[ACP] + CO2 [RHEA:55040]
Other members. Genes: acpP (E4K66_19560, A0A4Y9L2A4), accB (E4K66_16100, A0A4Y9L7K4)
